Phospholipid metabolism in Microbulbifer yueqingensis

Class: Lipid metabolism. Proteins placed by automatic annotation (unreviewed entries).

Member: phosphate acyltransferase (EC 2.3.1.274). Genes: plsX (SAMN05216212_1664, A0A1G8ZKS4)
  a fatty acyl-[ACP] + phosphate = an acyl phosphate + holo-[ACP] [RHEA:42292]
